DTMP biosynthesis via salvage pathway in Rheinheimera riviphila

Class: Pyrimidine metabolism. Proteins placed by automatic annotation (unreviewed entries).

Sub-pathway: dTMP from thymine
Step 1 of 2: thymidine phosphorylase (EC 2.4.2.4); pyrimidine-nucleoside phosphorylase (EC 2.4.2.2). Genes: deoA (EOE67_19990, A0A437QA17)
  thymidine + phosphate = 2-deoxy-alpha-D-ribose 1-phosphate + thymine [RHEA:16037]
